Lipoprotein biosynthesis (diacylglyceryl transfer) in Planococcus plakortidis

Class: Protein modification. Proteins placed by automatic annotation (unreviewed entries).

Member: phosphatidylglycerol--prolipoprotein diacylglyceryl transferase (EC 2.5.1.145). Genes: lgt (BBI15_01175, A0A1C7E637)
  L-cysteinyl-[prolipoprotein] + a 1,2-diacyl-sn-glycero-3-phospho-(1'-sn-glycerol) = an S-1,2-diacyl-sn-glyceryl-L-cysteinyl-[prolipoprotein] + sn-glycerol 1-phosphate + H(+) [RHEA:56712]
